A KEGG organism pathway
Organism: Commensalibacter melissae ESL0284 (Prokaryotes > Bacteria > Alphaproteobacteria > Commensalibacter)
The steps and any description are KEGG's general ones. This genome's genes are matched to them by orthology.

[Reactions]
- Malonyl-CoA + Acyl-carrier protein => Malonyl-[acyl-carrier protein]. Malonyl-CoA + Acyl-carrier protein <=> CoA + Malonyl-[acyl-carrier protein] (R01626, EC 2.3.1.39). Catalysed by [acyl-carrier-protein] S-malonyltransferase: fabD (GN303_07900).
- Apo-[acyl-carrier protein] => Acyl-carrier protein. CoA + Apo-[acyl-carrier protein] <=> Adenosine 3',5'-bisphosphate + Acyl-carrier protein (R01625, EC 2.7.8.7). Catalysed by holo-[acyl-carrier protein] synthase: GN303_05415.

[Other genes on the map]
- GN303_07815: acyl carrier protein [K02078]
- GN303_07890: acyl carrier protein [K02078]

The pathway described above: Mycolic acid biosynthesis - Commensalibacter melissae ESL0284
KEGG pathway comm00074
Class: Metabolism > Lipid metabolism
